# Streptomycin biosynthesis - Sinomonas atrocyanea
KEGG pathway satk00521
Organism: Sinomonas atrocyanea (Prokaryotes > Bacteria > Actinomycetota > Sinomonas)
Genes are placed on KEGG's reference pathway by orthology. The organism may not use every step.
Class: Metabolism > Biosynthesis of other secondary metabolites

Streptomycin is an aminocyclitol-aminoglycoside antibiotic produced by Streptomyces griseus. Streptomycin consists of aminocyclitol (streptidine), 6-deoxyhexose (streptose), and N-methyl-L-glucosamine moieties, which are formed by independent biosynthetic pathways. All of the moieties are derived from D-glucose. The streptidine moiety is synthesized via myo-inositol, which is then oxidized at C-1 and transaminated to give scyllo-inosamine. After phosphorylation, the compound is transamidinated by arginine. The same procedure is repeated at the C-3 position. The streptose moiety is made from D-glucose via a dTDP-glucose pathway. The exact biosynthetic route for the N-methyl-L-glucosamine moiety is unknown, though the biosynthetic gene cluster have been proposed.

dTDP-L-Rha biosynthesis, Glc-1P => dTDP-L-Rha (module M00793, complete in this genome):
1. D-Glucose 1-phosphate => dTDP-glucose. dTTP + D-Glucose 1-phosphate <=> Diphosphate + dTDP-glucose (R02328, EC 2.7.7.24). Catalysed by glucose-1-phosphate thymidylyltransferase: SA2016_2606.
2. dTDP-glucose => dTDP-4-oxo-6-deoxy-D-glucose. dTDP-glucose <=> dTDP-4-oxo-6-deoxy-D-glucose + H2O (R06513, EC 4.2.1.46). Catalysed by dTDP-glucose 4,6-dehydratase: SA2016_2605.
3. dTDP-4-oxo-6-deoxy-D-glucose <=> dTDP-4-dehydro-beta-L-rhamnose (R06514, EC 5.1.3.13). Catalysed by dTDP-4-dehydrorhamnose 3,5-epimerase/reductase: SA2016_2604.
4. dTDP-4-dehydro-beta-L-rhamnose => dTDP-L-rhamnose. dTDP-L-rhamnose + NADP+ <=> dTDP-4-dehydro-beta-L-rhamnose + NADPH + H+ (R02777, EC 1.1.1.133). Catalysed by dTDP-4-dehydrorhamnose 3,5-epimerase/reductase: SA2016_2604.

Further reactions:
- D-Glucose 1-phosphate <=> D-Glucose 6-phosphate (R08639, EC 5.4.2.2). Catalysed by phosphoglucomutase: SA2016_0253.
- D-Glucose 6-phosphate <=> 1D-myo-Inositol 3-phosphate (R07324, EC 5.5.1.4). Catalysed by myo-inositol-1-phosphate synthase: SA2016_2817.
- 1D-myo-Inositol 3-phosphate => myo-Inositol. 1D-myo-Inositol 3-phosphate + H2O <=> myo-Inositol + Orthophosphate (R01187, EC 3.1.3.25). Catalysed by myo-inositol-1(or 4)-monophosphatase: SA2016_0866, SA2016_1023, SA2016_1105, SA2016_1558.
- myo-Inositol => 2,4,6/3,5-Pentahydroxycyclohexanone. myo-Inositol + NAD+ <=> 2,4,6/3,5-Pentahydroxycyclohexanone + NADH + H+ (R01183, EC 1.1.1.18). Catalysed by myo-inositol 2-dehydrogenase / D-chiro-inositol 1-dehydrogenase: SA2016_1145, SA2016_1158.
- D-Glucose => D-Glucose 6-phosphate. ATP + D-Glucose <=> ADP + D-Glucose 6-phosphate (R00299, EC 2.7.1.2). Catalysed by glucokinase: SA2016_1791.

Modules complete in this genome:
- dTDP-L-Rha biosynthesis, Glc-1P => dTDP-L-Rha (M00793)
